Protoporphyrin-IX biosynthesis in Gracilibacillus ureilyticus

Class: Porphyrin-containing compound metabolism. Proteins placed by automatic annotation (unreviewed entries).

Sub-pathway: 5-aminolevulinate from L-glutamyl-tRNA(Glu)
Step 1 of 2: glutamyl-tRNA reductase (EC 1.2.1.70). Genes: hemA (SAMN04487944_109115, A0A1H9RRS7)
  (S)-4-amino-5-oxopentanoate + tRNA(Glu) + NADP(+) = L-glutamyl-tRNA(Glu) + NADPH + H(+) [RHEA:12344]
Step 2 of 2: glutamate-1-semialdehyde 2,1-aminomutase (EC 5.4.3.8). Genes: hemL (SAMN04487944_106156, A0A1H9QE34), hemL (SAMN04487944_109110, A0A1H9RQV5)
  (S)-4-amino-5-oxopentanoate = 5-aminolevulinate [RHEA:14265]

Sub-pathway: coproporphyrinogen-III from 5-aminolevulinate
Step 1 of 4: porphobilinogen synthase (EC 4.2.1.24). Genes: SAMN04487944_109111 (A0A1H9RR54)
  2 5-aminolevulinate = porphobilinogen + 2 H2O + H(+) [RHEA:24064]
Step 3 of 4: uroporphyrinogen-III synthase (EC 4.2.1.75). Genes: SAMN04487944_109112 (A0A1H9RR74)
  hydroxymethylbilane = uroporphyrinogen III + H2O [RHEA:18965]
Step 4 of 4: uroporphyrinogen decarboxylase (EC 4.1.1.37). Genes: hemE (SAMN04487944_11176, A0A1H9SN24)
  uroporphyrinogen III + 4 H(+) = coproporphyrinogen III + 4 CO2 [RHEA:19865]
